# RNA processing > pre-mRNA splicing > U2-type-intron-specific major spliceosome > U2 small nuclear ribonucleoprotein particle (snRNP) > pre-mRNA splicing factor (SFPS/DRT111)

Organism: Gossypium hirsutum
Source: MapMan bin assignment (PLAZA 5.0)

Genes assigned to this bin (2):
- Gohir.A10G003700
- Gohir.D10G003700

Identifier: 16.2.1.2.8
Parent bin: RNA processing > pre-mRNA splicing > U2-type-intron-specific major spliceosome > U2 small nuclear ribonucleoprotein particle (snRNP)
